One subsystem of EMBL GEMs Oceanobacillus damuensis PT 20, a genome-scale metabolic model of Oceanobacillus damuensis PT 20: 20 reactions and 22 genes.
The model file names no subsystems; reactions are grouped by the subsystem or pathway that their identifiers have in BiGG, VMH, KEGG or MetaCyc, so a group may be only a fragment of its pathway.

1. 3-deoxy-D-arabino-heptulosonate 7-phosphate synthetase, EC 2.5.1.54
   D-Erythrose 4-phosphate + H2O + Phosphoenolpyruvate → 2-Dehydro-3-deoxy-D-arabino-heptonate 7-phosphate + Phosphate  (cytosol)
   Genes: WP_067727505.1

2. 3-dehydroquinate synthase, EC 4.2.3.4
   2-Dehydro-3-deoxy-D-arabino-heptonate 7-phosphate → 3-Dehydroquinate + Phosphate  (cytosol)
   Genes: WP_067725468.1 or WP_067730587.1

3. 3-dehydroquinate dehydratase, irreversible, EC 4.2.1.10
   3-Dehydroquinate → 3-Dehydroshikimate + H2O  (cytosol)
   Genes: WP_067727920.1

4. Shikimate dehydrogenase, EC 1.1.1.282
   3-Dehydroshikimate + H+ + NADPH ⇌ NADP+ + Shikimate  (cytosol)
   Genes: WP_067727350.1

5. Shikimate kinase, EC 2.7.1.71
   ATP + Shikimate → ADP + H+ + Shikimate 5-phosphate  (cytosol)
   Genes: WP_067727140.1 or WP_067730587.1

6. 3-phosphoshikimate 1-carboxyvinyltransferase, EC 2.5.1.19
   Phosphoenolpyruvate + Shikimate 5-phosphate ⇌ 5-O-(1-Carboxyvinyl)-3-phosphoshikimate + Phosphate  (cytosol)
   Genes: WP_067725481.1

7. Chorismate synthase, EC 4.2.3.5
   5-O-(1-Carboxyvinyl)-3-phosphoshikimate → Chorismate + Phosphate  (cytosol)
   Genes: WP_067725467.1

8. Anthranilate synthase, EC 4.1.3.27
   Chorismate + L-Glutamine → Anthranilate + L-Glutamate + H+ + Pyruvate  (cytosol)
   Genes: WP_067725178.1 or WP_067726463.1 or (WP_067726461.1 and WP_084268689.1)

9. Anthranilate phosphoribosyltransferase, EC 2.4.2.18
   Anthranilate + 5-Phospho-alpha-D-ribose 1-diphosphate → Diphosphate + N-(5-Phospho-D-ribosyl)anthranilate  (cytosol)
   Genes: WP_067726463.1

10. Phosphoribosylanthranilate isomerase (irreversible), EC 5.3.1.24
   N-(5-Phospho-D-ribosyl)anthranilate → 1-(2-Carboxyphenylamino)-1-deoxy-D-ribulose 5-phosphate  (cytosol)
   Genes: WP_067726467.1

11. Indole-3-glycerol-phosphate synthase, EC 4.1.1.48
   1-(2-Carboxyphenylamino)-1-deoxy-D-ribulose 5-phosphate + H+ → C'-(3-Indolyl)-glycerol 3-phosphate + CO2 + H2O  (cytosol)
   Genes: WP_067726465.1

12. Tryptophan synthase (indoleglycerol phosphate), EC 4.2.1.20
   C'-(3-Indolyl)-glycerol 3-phosphate + L-Serine → Glyceraldehyde 3-phosphate + H2O + L-Tryptophan  (cytosol)
   Genes: WP_067726469.1 and WP_067726471.1

13. Tryptophan synthase (indoleglycerol phosphate), EC 4.2.1.20
   C'-(3-Indolyl)-glycerol 3-phosphate → Glyceraldehyde 3-phosphate + Indole  (cytosol)
   Genes: WP_067726471.1

14. Tryptophan synthase (indole), EC 4.2.1.20
   Indole + L-Serine → H2O + L-Tryptophan  (cytosol)
   Genes: WP_067726469.1

15. Phenylalanine transaminase, EC 2.6.1.9
   2-Oxoglutarate + L-Phenylalanine ⇌ L-Glutamate + Phenylpyruvate  (cytosol)
   Genes: WP_067725476.1 or WP_067726396.1 or WP_067727725.1

16. Tyrosine transaminase, EC 2.6.1.1, 2.6.1.5, 2.6.1.57
   2-Oxoglutarate + L-Tyrosine ⇌ 3-(4-Hydroxyphenyl)pyruvate + L-Glutamate  (cytosol)
   Genes: WP_067725476.1 or WP_067726396.1 or WP_067727725.1

17. Indolepyruvate ferredoxin oxidoreductase (phenylpyvurate)
   CoA + Phenylpyruvate + Ferredoxin (oxidized form 4:2) ⇌ CO2 + H+ + Phenylacetyl-CoA + Ferredoxin (reduced form 4:2)  (cytosol)

18. Chorismate mutase, EC 5.4.99.5
   Chorismate → Prephenate  (cytosol)
   Genes: WP_067725474.1 or WP_067727505.1

19. Prephenate dehydrogenase, EC 1.3.1.12
   NAD+ + Prephenate → 3-(4-Hydroxyphenyl)pyruvate + CO2 + NADH  (cytosol)
   Genes: WP_067725479.1

20. Prephenate dehydratase, EC 4.2.1.91
   H+ + Prephenate → CO2 + H2O + Phenylpyruvate  (cytosol)
   Genes: WP_067727289.1

Genes: WP_067726463.1, WP_067725178.1, WP_067726461.1, WP_084268689.1, WP_067725474.1, WP_067727505.1, WP_067725467.1, WP_067725468.1, WP_067730587.1, WP_067727920.1, WP_067726465.1, WP_067725476.1, WP_067726396.1, WP_067727725.1, WP_067725479.1, WP_067727289.1, WP_067726467.1, WP_067725481.1, WP_067727350.1, WP_067727140.1, WP_067726469.1, WP_067726471.1

Subsystem: Tyrosine, Tryptophan, and Phenylalanine Metabolism